# Fructose and mannose metabolism - Streptomyces hawaiiensis
KEGG pathway shaw00051
Organism: Streptomyces hawaiiensis (Prokaryotes > Bacteria > Actinomycetota > Streptomyces)
The steps and any description are KEGG's general ones. This genome's genes are matched to them by orthology.
Only part of this genome's gene assignments is listed here.
Class: Metabolism > Carbohydrate metabolism

## GDP-Man biosynthesis, Fru-6P => GDP-Man (module M01000, complete in this genome)
(1) D-Fructose 6-phosphate <=> D-Mannose 6-phosphate. D-Mannose 6-phosphate <=> D-Fructose 6-phosphate (R00772, EC 5.3.1.8). Catalysed by mannose-6-phosphate isomerase: manA (CEB94_16480), CEB94_31275.
(2) D-Mannose 6-phosphate <=> D-Mannose 1-phosphate (R01818, EC 5.4.2.8). Catalysed by phosphomannomutase: CEB94_16495, CEB94_25815.
(3) D-Mannose 1-phosphate => GDP-mannose. GTP + D-Mannose 1-phosphate <=> Diphosphate + GDP-mannose (R00885, EC 2.7.7.13). Catalysed by mannose-1-phosphate guanylyltransferase: CEB94_16555.

## Further reactions
* D-Fructose 1,6-bisphosphate => D-Fructose 6-phosphate. D-Fructose 1,6-bisphosphate + H2O <=> D-Fructose 6-phosphate + Orthophosphate (R00762, EC 3.1.3.11). Catalysed by fructose-1,6-bisphosphatase II: glpX (CEB94_26455).
* D-Fructose 1,6-bisphosphate <=> D-Glyceraldehyde 3-phosphate. D-Fructose 1,6-bisphosphate <=> Glycerone phosphate + D-Glyceraldehyde 3-phosphate (R01068, EC 4.1.2.13). Catalysed by fructose-bisphosphate aldolase, class II: CEB94_22000.
* D-Fructose 1-phosphate <=> Glycerone phosphate + D-Glyceraldehyde (R02568, EC 4.1.2.13). Catalysed by fructose-bisphosphate aldolase, class II: CEB94_22000.
* D-Fructose 1-phosphate => D-Fructose 1,6-bisphosphate. ATP + D-Fructose 1-phosphate <=> ADP + D-Fructose 1,6-bisphosphate (R13203, EC 2.7.1.56). Catalysed by 1-phosphofructokinase: pfkB (CEB94_17440).
* 1,4-beta-D-Mannan => D-Mannose. 1,4-beta-D-Mannan + (n-1) H2O <=> n D-Mannose (R01332, EC 3.2.1.78). Catalysed by mannan endo-1,4-beta-mannosidase: CEB94_05270.
* L-Rhamnose <=> L-Rhamnulose (R02437, EC 5.3.1.14). Catalysed by L-rhamnose isomerase / sugar isomerase: rhaI (CEB94_37580).
* alpha-D-Glucose <=> D-Fructose (R00878, EC 5.3.1.5). Catalysed by xylose isomerase: xylA (CEB94_06305).
* L-Fuculose 1-phosphate => (S)-Lactaldehyde + Glycerone phosphate. L-Fuculose 1-phosphate <=> Glycerone phosphate + (S)-Lactaldehyde (R02262, EC 4.1.2.17). Catalysed by L-fuculose-phosphate aldolase: CEB94_09750.
* D-Allose 6-phosphate <=> D-Allulose 6-phosphate (R09030, EC 5.3.1.6). Catalysed by ribose 5-phosphate isomerase B: CEB94_14175.
* L-Fucono-1,5-lactone => L-Fuconate. L-Fucono-1,5-lactone + H2O <=> L-Fuconate (R10689, EC 3.1.1.120). Catalysed by L-fucono-1,5-lactonase: CEB94_36535.

## Modules complete in this genome
* GDP-Man biosynthesis, Fru-6P => GDP-Man (M01000)
